Organism: Pseudoduganella aquatica. Proteins placed by automatic annotation (unreviewed entries).

Sub-pathway: CoA from (R)-pantothenate
Step 1 of 5: pantothenate kinase (EC 2.7.1.33). Genes: coaX (GTP77_08500, A0A7X4HA05)
  (R)-pantothenate + ATP = (R)-4'-phosphopantothenate + ADP + H(+) [RHEA:16373]
Step 3 of 5: phosphopantothenoylcysteine decarboxylase (EC 4.1.1.36); phosphopantothenate--cysteine ligase (CTP) (EC 6.3.2.5). Genes: coaBC (GTP77_19235, A0A7X4KP16)
  N-[(R)-4-phosphopantothenoyl]-L-cysteine + H(+) = (R)-4'-phosphopantetheine + CO2 [RHEA:16793]
  (R)-4'-phosphopantothenate + L-cysteine + CTP = N-[(R)-4-phosphopantothenoyl]-L-cysteine + CMP + diphosphate + H(+) [RHEA:19397]
Step 4 of 5: pantetheine-phosphate adenylyltransferase (EC 2.7.7.3). Genes: coaD (GTP77_00830, A0A7X4KKA8), coaD (GTP77_13800, A0A7X4KN07)
  (R)-4'-phosphopantetheine + ATP + H(+) = 3'-dephospho-CoA + diphosphate [RHEA:19801]
Step 5 of 5: dephospho-CoA kinase (EC 2.7.1.24). Genes: coaE (GTP77_13170, A0A7X4HDN1)
  3'-dephospho-CoA + ATP = ADP + CoA + H(+) [RHEA:18245]

Pathway: coenzyme A biosynthesis (cofactor biosynthesis) in Pseudoduganella aquatica.
